A KEGG organism pathway
Organism: Borreliella afzelii Tom3107 (Prokaryotes > Bacteria > Spirochaetota > Borreliella)
Derived from the reference map by orthology, which does not show that the pathway is active here.

Reaction sequence 1:
1. Acetyl-CoA <=> Acetyl phosphate. Acetyl-CoA + Orthophosphate <=> CoA + Acetyl phosphate (R00230, EC 2.3.1.8). Catalysed by phosphate acetyltransferase: P612_03015.
2. Acetyl phosphate <=> Acetate. ATP + Acetate <=> ADP + Acetyl phosphate (R00315, EC 2.7.2.1). Catalysed by acetate kinase: P612_03210.

Further reactions:
- Acetoacetyl-CoA => Acetyl-CoA. 2 Acetyl-CoA <=> CoA + Acetoacetyl-CoA (R00238, EC 2.3.1.9). Catalysed by acetyl-CoA C-acetyltransferase: P612_00535.
- 10-Formyltetrahydrofolate => 5,10-Methenyltetrahydrofolate. 5,10-Methenyltetrahydrofolate + H2O <=> 10-Formyltetrahydrofolate + H+ (R01655, EC 3.5.4.9). Catalysed by methylenetetrahydrofolate dehydrogenase (NADP+) / methenyltetrahydrofolate cyclohydrolase: P612_00130.
- 5,10-Methenyltetrahydrofolate => 5,10-Methylenetetrahydrofolate. 5,10-Methylenetetrahydrofolate + NADP+ <=> 5,10-Methenyltetrahydrofolate + NADPH (R01220, EC 1.5.1.5). Catalysed by methylenetetrahydrofolate dehydrogenase (NADP+) / methenyltetrahydrofolate cyclohydrolase: P612_00130.

The pathway described above: Carbon fixation pathways in prokaryotes - Borreliella afzelii Tom3107
KEGG pathway baft00720
Class: Metabolism > Energy metabolism

Carbon fixation is an important pathway for autotrophs living in various environments. Plants and cyanobacteria fix CO2 as organic compounds using solar energy mainly by the reductive pentose phosphate cycle (also called Calvin cycle, Calvin-Benson cycle, or Calvin-Benson-Bassham cycle). There are, at least, five additional carbon fixation pathways known to exist in autotrophic bacteria and archaea, which differ in reducing compounds, energy source, and oxygen sensitivity of enzymes. (i) The reductive citric acid cycle (Arnon-Buchanan cycle) is found in microaerophiles and anaerobes, such as green sulfur bacteria. In one complete turn of this cycle, four molecules of CO2 are fixed by the enzymes that are sensitive to oxygen, resulting in the production of one molecule of oxaloacetate, which is itself an intermediate of the cycle. (ii) The reductive acetyl-CoA pathway (Wood-Ljungdahl pathway) is found in strictly anaerobic bacteria and archaea (Proteobacteria, Planctomycetes, Spirochaetes, and Euryarchaeota), some of which are methane-forming. A bifunctional enzyme, carbon monoxide dehydrogenase/acetyl-CoA synthase, catalyzes the reactions from CO2 to CO and from CO2 to a methyl group, and then to generate acetyl-CoA. (iii) The 3-hydroxypropionate bicycle is found in some green non-sulphur bacteria of the family Chloroflexaceae. In one complete turn of this bicycle, three molecules of bicarbonate are converted into one molecule of pyruvate. In addition, this bicycle provides the secondary benefit of useful intermediates for biosynthesis: acetyl-CoA, glyoxylate, and succinyl-CoA. (iv) The hydroxypropionate-hydroxybutyrate cycle is found in aerobic Crenarchaeota, Acidianus, Metallosphaera, and Sulfolobales. Some of the intermediates and the carboxylation reactions are the same as in the 3-hydroxypropionate bicycle. One complete turn of this cycle generates two molecules of acetyl-CoA, one of which is reutilized in the the cycle and the other is removed for cell material biosynthesis. (v) The dicarboxylate-hydroxybutyrate cycle was named after its intermediates: succinate (a kind of dicarboxylate) and hydroxybutyrate. This cycle has been found only in Ignicoccus hospitals, a strictly anaerobic hyperthermophilic archaea. Recent genome study suggests that this cycle may exist in Desulfurococcales (to which Ignicoccus belongs) and Thermoproteales (a taxon close to the origin of archaea). The first half of the cycle, from acetyl-CoA to succinate-CoA, corresponds to the reductive citric acid cycle and the latter half of the cycle, from succinate-CoA to two molecules of acetyl-CoA, corresponds to the hydroxypropionate-hydroxybutyrate cycle.

Modules complete in this genome:
- Phosphate acetyltransferase-acetate kinase pathway, acetyl-CoA => acetate (M00579)
